One subsystem of Rat-GEM, a genome-scale metabolic model of Rattus norvegicus, version 2.1.0: 75 reactions and 27 genes.

1. fatty acyl-CoA desaturase (N-C18:2CoA -> N-C18:3CoA), EC 1.14.19.1
   H+ + linolenoyl-CoA + NADH + O2 → (6Z,9Z,12Z,15Z)-octadecatetraenoyl-CoA + 2 H2O + NAD+  (cytosol)
   Genes: Fads2

2. fatty-acyl-CoA elongation (N-C20:4CoA), EC 2.3.1.86
   (6Z,9Z,12Z,15Z)-octadecatetraenoyl-CoA + 5 H+ + malonyl-CoA + 4 NADPH + O2 → (8Z,11Z,14Z,17Z)-eicosatetraenoyl-CoA + CO2 + CoA + 3 H2O + 4 NADP+  (cytosol)
   Genes: Elovl5 or Elovl4 or Elovl6 or Elovl2
   Evidence: PMID 11138005, 15189125

3. fatty acyl-CoA desaturase (N-C20:4CoA -> N-C20:5CoA), EC 1.14.19.1
   (8Z,11Z,14Z,17Z)-eicosatetraenoyl-CoA + H+ + NADH + O2 → (5Z,8Z,11Z,14Z,17Z)-eicosapentaenoyl-CoA + 2 H2O + NAD+  (cytosol)
   Genes: Fads1

4. fatty-acyl-CoA elongation (N-C20:5CoA), EC 2.3.1.86
   (5Z,8Z,11Z,14Z,17Z)-eicosapentaenoyl-CoA + 5 H+ + malonyl-CoA + 4 NADPH + O2 → (7Z,10Z,13Z,16Z,19Z)-docosapentaenoyl-CoA + CO2 + CoA + 3 H2O + 4 NADP+  (cytosol)
   Genes: Elovl5 or Elovl4 or Elovl6 or Elovl2
   Evidence: PMID 11138005, 15189125

5. fatty acyl-CoA desaturase (N-C18:2CoA -> N-C18:3CoA), EC 1.14.19.3
   H+ + linoleoyl-CoA + NADH + O2 → gamma-linolenoyl-CoA + 2 H2O + NAD+  (cytosol)
   Genes: Fads2 or Fads1

6. fatty-acyl-CoA elongation (N-C18:3CoA), EC 2.3.1.86
   gamma-linolenoyl-CoA + 5 H+ + malonyl-CoA + 4 NADPH + O2 → CO2 + CoA + dihomo-gamma-linolenoyl-CoA + 3 H2O + 4 NADP+  (cytosol)
   Genes: Elovl5 or Elovl4 or Elovl6 or Elovl2
   Evidence: PMID 11138005, 15189125

7. fatty acyl-CoA desaturase (N-C20:3CoA -> N-C20:4CoA), EC 1.14.19.1
   dihomo-gamma-linolenoyl-CoA + H+ + NADH + O2 → arachidonoyl-CoA + 2 H2O + NAD+  (cytosol)
   Genes: Fads1

8. fatty-acyl-CoA elongation (N-C20:4CoA), EC 2.3.1.86
   arachidonoyl-CoA + 5 H+ + malonyl-CoA + 4 NADPH + O2 → (7Z,10Z,13Z,16Z)-docosatetraenoyl-CoA + CO2 + CoA + 3 H2O + 4 NADP+  (cytosol)
   Genes: Elovl5 or Elovl4 or Elovl6 or Elovl2
   Evidence: PMID 11138005, 15189125

9. fatty acyl-CoA desaturase (N-C22:4CoA -> N-C22:5CoA), EC 1.14.19.1
   (7Z,10Z,13Z,16Z)-docosatetraenoyl-CoA + H+ + NADH + O2 → (4Z,7Z,10Z,13Z,16Z)-docosapentaenoyl-CoA + 2 H2O + NAD+  (peroxisome)

10. fatty acyl-CoA desaturase (N-C22:5CoA -> N-C22:6CoA), EC 1.14.19.1
   (7Z,10Z,13Z,16Z,19Z)-docosapentaenoyl-CoA + H+ + NADH + O2 → (4Z,7Z,10Z,13Z,16Z,19Z)-docosahexaenoyl-CoA + 2 H2O + NAD+  (peroxisome)

11. palmitoyl-CoA hydrolase, EC 3.1.2.2, 3.1.2.22
   H2O + palmitoyl-CoA → CoA + H+ + palmitate  (peroxisome)
   Genes: Acot7 or Acot2 or Acot3 or Ppt1 or Baat or Acot4 or Acot1 or Acot6 or Ppt2 or Egfl8
   Evidence: PMID 10092594, 6151837

12. fatty acyl-CoA synthase (N-C8:0CoA), lumped reaction, EC 2.3.1.86
   acetyl-CoA + 9 H+ + 3 malonyl-CoA + 6 NADPH → 3 CO2 + 3 CoA + 3 H2O + 6 NADP+ + octanoyl-CoA  (cytosol)
   Genes: Fasn
   Evidence: PMID 11756679, 15507492, 2669958

13. fatty acyl-CoA synthase (N-C10:0CoA), EC 2.3.1.86
   3 H+ + malonyl-CoA + 2 NADPH + octanoyl-CoA → CO2 + CoA + decanoyl-CoA + H2O + 2 NADP+  (cytosol)
   Evidence: PMID 11756679, 15507492, 2669958

14. fatty-acyl-CoA synthase (N-C12:0CoA), EC 2.3.1.86
   decanoyl-CoA + 3 H+ + malonyl-CoA + 2 NADPH → CO2 + CoA + H2O + lauroyl-CoA + 2 NADP+  (cytosol)
   Evidence: PMID 11756679, 15507492

15. fatty-acyl-CoA synthase (N-C14:0CoA), EC 2.3.1.86
   3 H+ + lauroyl-CoA + malonyl-CoA + 2 NADPH → CO2 + CoA + H2O + myristoyl-CoA + 2 NADP+  (cytosol)
   Evidence: PMID 11756679, 15507492, 2669958

16. fatty-acyl-CoA synthase (N-C16:0CoA), EC 2.3.1.86
   3 H+ + malonyl-CoA + myristoyl-CoA + 2 NADPH → CO2 + CoA + H2O + 2 NADP+ + palmitoyl-CoA  (cytosol)
   Evidence: PMID 11756679, 15507492, 2669958

17. palmitoyl-CoA desaturase (N-C16:0CoA -> N-C16:1CoA), EC 1.14.19.1
   H+ + NADH + O2 + palmitoyl-CoA → 2 H2O + NAD+ + palmitoleoyl-CoA  (cytosol)
   Genes: Scd
   Evidence: PMID 14967823

18. acetyl-CoA C-acyltransferase (malonyl-CoA), EC 2.3.1.16
   H+ + malonyl-CoA + palmitoleoyl-CoA → CO2 + CoA + 3-oxo-cis-9-octadecenoyl-CoA  (cytosol)
   Genes: Elovl5 or Elovl4 or Elovl6 or Elovl2
   Evidence: PMID 10970790

19. acetyl-CoA C-acyltransferase (3-oxo-cis-9-octadecenoyl-CoA), EC 2.3.1.16
   H+ + NADPH + 3-oxo-cis-9-octadecenoyl-CoA ⇌ NADP+ + 3(S)-hydroxy-cis-9-octadecenoyl-CoA  (cytosol)
   Evidence: PMID 10970790

20. enoyl-CoA hydratase (3(S)-hydroxy-cis-9-octadecenoyl-CoA), EC 4.2.1.17
   3(S)-hydroxy-cis-9-octadecenoyl-CoA ⇌ H2O + trans,cis-2,9-octadecadienoyl-CoA  (cytosol)
   Evidence: PMID 10970790, 11567032, 2114179

21. alpha-methylacyl-CoA racemase (trans,cis-2,9-octadecadienoyl-CoA), EC 5.1.99.4
   H+ + NADPH + trans,cis-2,9-octadecadienoyl-CoA ⇌ NADP+ + oleoyl-CoA  (cytosol)
   Evidence: PMID 10970790

22. fatty acyl-CoA desaturase (N-C18:1CoA -> N-C18:2CoA), EC 1.14.19.3
   H+ + NADH + O2 + oleoyl-CoA → (6Z,9Z)-octadecadienoyl-CoA + 2 H2O + NAD+  (cytosol)
   Genes: Fads2

23. fatty-acyl-CoA synthase (N-C18:0CoA), EC 2.3.1.86
   3 H+ + malonyl-CoA + 2 NADPH + palmitoyl-CoA → CO2 + CoA + H2O + 2 NADP+ + stearoyl-CoA  (cytosol)
   Evidence: PMID 11756679, 15507492, 2669958

24. stearoyl-CoA desaturase (N-C18:0CoA -> N-C18:1CoA), EC 1.14.19.1
   H+ + NADH + O2 + stearoyl-CoA → 2 H2O + NAD+ + oleoyl-CoA  (cytosol)
   Genes: Scd
   Evidence: PMID 14967823

25. stearoyl-CoA desaturase (N-C18:0CoA -> N-C18:1CoA), EC 1.14.19.1
   H+ + NADH + O2 + stearoyl-CoA → 2 H2O + NAD+ + 11-octadecenoyl-CoA  (cytosol)
   Genes: Scd
   Evidence: PMID 14967823

26. fatty acyl-CoA desaturase (N-C18:1CoA -> N-C18:2CoA), EC 1.14.19.1
   H+ + NADH + O2 + 11-octadecenoyl-CoA → (6Z,9Z)-octadecadienoyl-CoA + 2 H2O + NAD+  (cytosol)
   Genes: Fads2

27. stearoyl-CoA desaturase (N-C18:0CoA -> N-C18:1CoA), EC 1.14.19.1
   H+ + NADH + O2 + stearoyl-CoA → (2E)-octadecenoyl-CoA + 2 H2O + NAD+  (cytosol)
   Genes: Scd
   Evidence: PMID 14967823

28. fatty acyl-CoA desaturase (N-C18:1CoA -> N-C18:2CoA), EC 1.14.19.3
   (2E)-octadecenoyl-CoA + H+ + NADH + O2 → (6Z,9Z)-octadecadienoyl-CoA + 2 H2O + NAD+  (cytosol)
   Genes: Fads2

29. Desaturation of Myristic Acid to 9-Tetradecenoic Acid, EC 1.14.19.1
   H+ + myristoyl-CoA + NADH + O2 → 2 H2O + NAD+ + tetradecenoyl-CoA (N-C14:1)  (cytosol)
   Genes: Fads2

30. B-Ketoacyl Synthetase (Palmitate, N-C16:0), EC 2.3.1.85
   acetyl-CoA + 20 H+ + 7 malonyl-CoA + 14 NADPH → 7 CO2 + 8 CoA + 6 H2O + 14 NADP+ + palmitate  (cytosol)
   Evidence: PMID 11756679, 15507492, 2669958

31. Fas180, EC 2.7.1.91
   3 H+ + malonyl-CoA + 2 NADPH + palmitate → CO2 + CoA + H2O + 2 NADP+ + stearate  (cytosol)
   Evidence: PMID 22041191

32. dodecanoyl-[acyl-carrier-protein] hydrolase, EC 3.1.2.14, 3.1.2.21
   dodecanoyl-[ACP] + H2O → [ACP] + H+ + lauric acid  (cytosol)
   Genes: Olah or Fasn

33. acetyl-CoA:[acyl-carrier-protein] S-acetyltransferase, EC 2.3.1.85
   [ACP] + acetyl-CoA → acetyl-[ACP] + CoA  (cytosol)
   Genes: Fasn
   Evidence: PMID 11750882, 4452359, 6137188, 7567999, 7834997, 8962082

34. Malonyl-CoA:[acyl-carrier-protein] S-malonyltransferase, EC 2.3.1.85, 2.3.1.39
   [ACP] + malonyl-CoA → CoA + malonyl-[ACP]  (cytosol)
   Genes: Mcat or Fasn
   Evidence: PMID 11750882, 12882974, 4452359, 6137188, 7567999, 7834997, 8962082

35. 3-Oxoacyl-Acp Synthase, Mitochondrial Polyunsaturated Fatty Acid Biosynthesis, EC 2.3.1.85
   H+ + hexadecanoyl-[ACP] + malonyl-[ACP] → [ACP] + CO2 + 3-Oxostearoyl-ACP  (cytosol)
   Genes: Oxsm
   Evidence: PMID 11750882, 4452359, 6137188, 7567999, 7834997, 8962082

36. Fatty Acid Synthase Polyunsaturated Fatty Acid Biosynthesis, EC 2.3.1.85
   H+ + NADPH + 3-Oxostearoyl-ACP → NADP+ + 3-Hydroxystearoyl-ACP  (cytosol)
   Genes: Fasn
   Evidence: PMID 11750882, 4452359, 6137188, 7567999, 7834997, 8962082

37. Fatty Acid Synthase Polyunsaturated Fatty Acid Biosynthesis, EC 2.3.1.85
   3-Hydroxystearoyl-ACP → H2O + (2E)-Octadecenoyl-ACP  (cytosol)
   Genes: Fasn
   Evidence: PMID 7567999

38. Fatty Acid Synthase Polyunsaturated Fatty Acid Biosynthesis, EC 2.3.1.85
   H+ + NADPH + (2E)-Octadecenoyl-ACP → NADP+ + Stearoyl-ACP  (cytosol)
   Genes: Fasn
   Evidence: PMID 7567999

39. Oleoyl-Acp Hydrolase, EC 2.3.1.85
   H2O + Stearoyl-ACP → [ACP] + H+ + stearate  (cytosol)
   Genes: Olah
   Evidence: PMID 7567999

40. tetradecanoyl-[acyl-carrier protein] hydrolase, EC 3.1.2.14, 2.3.1.85
   H2O + tetradecanoyl-[ACP] → [ACP] + H+ + myristic acid  (cytosol)
   Genes: Olah or Fasn

41. hexadecanoyl-[acyl-carrier protein] hydrolase, EC 3.1.2.14, 2.3.1.85
   H2O + hexadecanoyl-[ACP] → [ACP] + H+ + palmitate  (cytosol)
   Genes: Olah or Fasn
   Evidence: PMID 7567999

42. oleoyl-[acyl-carrier-protein] hydrolase (tridecanoyl-[ACP]), EC 3.1.2.14, 2.3.1.85
   H2O + tridecanoyl-[ACP] → [ACP] + H+ + tridecylic acid  (cytosol)
   Genes: Olah or Fasn

43. oleoyl-[acyl-carrier-protein] hydrolase (pentadecanoyl-[ACP]), EC 3.1.2.14, 2.3.1.85
   H2O + pentadecanoyl-[ACP] → [ACP] + H+ + pentadecylic acid  (cytosol)
   Genes: Olah or Fasn

44. oleoyl-[acyl-carrier-protein] hydrolase (heptadecanoyl-[ACP]), EC 3.1.2.14, 2.3.1.85
   H2O + heptadecanoyl-[ACP] → [ACP] + H+ + margaric acid  (cytosol)
   Genes: Olah or Fasn

45. palmitoyl-CoA hydrolase, EC 3.1.2.2
   H2O + stearoyl-CoA ⇌ CoA + H+ + stearate  (mitochondria)
   Genes: Acot7 or Acot2 or Acot3 or Them5
   Evidence: PMID 10092594, 10578051, 16103133, 16940157, 9153233

46. palmitoyl-CoA hydrolase, EC 3.1.2.2
   H2O + stearoyl-CoA ⇌ CoA + H+ + stearate  (peroxisome)
   Genes: Acot8 or Baat or Acot4
   Evidence: PMID 10092594, 10578051, 16103133, 16940157, 9153233

47. lysyl oxidase like (eicosanoyl-CoA), EC 1.4.3.13
   eicosanoyl-CoA + H+ + malonyl-CoA → 3-oxodocosanoyl-CoA + CO2 + CoA  (extracellular)
   Genes: Loxl2
   Evidence: PMID 10479480

48. (2E)-docosenoyl-CoA reduction
   (2E)-docosenoyl-CoA + H+ + NADPH ⇌ docosanoyl-CoA + NADP+  (nucleus)
   Evidence: PMID 10479480

49. HIRA interacting protein (docosanoyl-CoA)
   docosanoyl-CoA + H+ + malonyl-CoA → 3-oxotetracosanoyl-CoA + CO2 + CoA  (nucleus)
   Genes: Hirip3
   Evidence: PMID 10479480

50. palmitoyl-CoA hydrolase, EC 3.1.2.2
   eicosanoyl-CoA + H2O ⇌ CoA + eicosanoate + H+  (mitochondria)
   Genes: Acot7 or Acot2 or Acot3
   Evidence: PMID 10092594, 10578051, 16103133, 16940157, 9153233

51. palmitoyl-CoA hydrolase, EC 3.1.2.2
   eicosanoyl-CoA + H2O ⇌ CoA + eicosanoate + H+  (peroxisome)
   Genes: Acot8 or Baat or Acot4
   Evidence: PMID 10092594, 10578051, 16103133, 16940157, 9153233

52. palmitoyl-CoA hydrolase, EC 3.1.2.2
   docosanoyl-CoA + H2O ⇌ behenic acid + CoA + H+  (mitochondria)
   Genes: Acot7 or Acot2 or Acot3
   Evidence: PMID 10092594, 10578051, 16103133, 16940157, 9153233

53. palmitoyl-CoA hydrolase, EC 3.1.2.2
   docosanoyl-CoA + H2O ⇌ behenic acid + CoA + H+  (peroxisome)
   Genes: Acot8 or Baat or Acot4
   Evidence: PMID 10092594, 10578051, 16103133, 16940157, 9153233

54. palmitoyl-CoA hydrolase, EC 3.1.2.2
   H2O + tetracosanoyl-CoA ⇌ CoA + H+ + lignocerate  (mitochondria)
   Genes: Acot7 or Acot2 or Acot3
   Evidence: PMID 10092594, 10578051, 16103133, 16940157, 9153233

55. palmitoyl-CoA hydrolase, EC 3.1.2.2
   H2O + tetracosanoyl-CoA ⇌ CoA + H+ + lignocerate  (peroxisome)
   Genes: Acot8 or Baat or Acot4
   Evidence: PMID 10092594, 10578051, 16103133, 16940157, 9153233

56. very-long-chain 3-oxoacyl-CoA synthase (malonyl-CoA), EC 2.3.1.199
   H+ + malonyl-CoA + palmitoyl-CoA → 3-oxooctadecanoyl-CoA + CO2 + CoA  (endoplasmic reticulum)
   Genes: Elovl5 or Elovl1 or Elovl6 or Elovl2
   Evidence: PMID 10479480

57. ELOVL fatty acid elongase (3-oxooctadecanoyl-CoA), EC 2.7.4.9
   3-oxooctadecanoyl-CoA + H+ + NADPH ⇌ 3-hydroxyoctadecanoyl-CoA + NADP+  (endoplasmic reticulum)
   Genes: Elovl1
   Evidence: PMID 10479480

58. HIRA interacting protein (3-hydroxyoctadecanoyl-CoA), EC 2.7.4.9
   3-hydroxyoctadecanoyl-CoA ⇌ (2E)-octadecenoyl-CoA + H2O  (nucleus)
   Genes: Hirip3
   Evidence: PMID 10479480

59. anaphase promoting complex ((2E)-octadecenoyl-CoA), EC 2.7.4.6
   (2E)-octadecenoyl-CoA + H+ + NADPH ⇌ NADP+ + stearoyl-CoA  (nucleus)
   Genes: Anapc11
   Evidence: PMID 10479480

60. acetyl-CoA C-acyltransferase (malonyl-CoA), EC 2.3.1.16
   H+ + malonyl-CoA + palmitoleoyl-CoA → CO2 + CoA + 3-oxo-cis-9-octadecenoyl-CoA  (endoplasmic reticulum)
   Genes: Elovl5 or Elovl1 or Elovl6 or Elovl2
   Evidence: PMID 10970790

61. ELOVL fatty acid elongase (3-oxo-cis-9-octadecenoyl-CoA), EC 4.2.1.17
   H+ + NADPH + 3-oxo-cis-9-octadecenoyl-CoA ⇌ NADP+ + 3(S)-hydroxy-cis-9-octadecenoyl-CoA  (endoplasmic reticulum)
   Genes: Elovl1
   Evidence: PMID 10970790

62. ELOVL fatty acid elongase (3(S)-hydroxy-cis-9-octadecenoyl-CoA), EC 4.2.1.17
   3(S)-hydroxy-cis-9-octadecenoyl-CoA ⇌ H2O + trans,cis-2,9-octadecadienoyl-CoA  (endoplasmic reticulum)
   Genes: Elovl1
   Evidence: PMID 10970790, 11567032, 2114179

63. ELOVL fatty acid elongase (trans,cis-2,9-octadecadienoyl-CoA), EC 2.3.1.199
   H+ + NADPH + trans,cis-2,9-octadecadienoyl-CoA ⇌ NADP+ + oleoyl-CoA  (endoplasmic reticulum)
   Genes: Elovl1
   Evidence: PMID 10970790

64. ELOVL fatty acid elongase (malonyl-CoA), EC 2.3.1.199
   H+ + malonyl-CoA + oleoyl-CoA → 3-oxo-11-cis-eicosenoyl-CoA + CO2 + CoA  (endoplasmic reticulum)
   Genes: Elovl5 or Elovl1 or Elovl6 or Elovl2
   Evidence: PMID 10970790

65. ELOVL fatty acid elongase (3-oxo-11-cis-eicosenoyl-CoA), EC 2.3.1.199
   3-oxo-11-cis-eicosenoyl-CoA + H+ + NADPH ⇌ 3(S)-hydroxy-11-cis-eicosenoyl-CoA + NADP+  (endoplasmic reticulum)
   Genes: Elovl1
   Evidence: PMID 10970790

66. ELOVL fatty acid elongase (3(S)-hydroxy-11-cis-eicosenoyl-CoA), EC 2.3.1.199
   3(S)-hydroxy-11-cis-eicosenoyl-CoA ⇌ H2O + trans,cis-2,11-eicosadienoyl-CoA  (endoplasmic reticulum)
   Genes: Elovl1
   Evidence: PMID 10970790

67. ELOVL fatty acid elongase (trans,cis-2,11-eicosadienoyl-CoA), EC 2.3.1.199
   H+ + NADPH + trans,cis-2,11-eicosadienoyl-CoA ⇌ (11Z)-eicosenoyl-CoA + NADP+  (endoplasmic reticulum)
   Genes: Elovl1
   Evidence: PMID 10970790

68. ELOVL fatty acid elongase ((11Z)-eicosenoyl-CoA), EC 2.3.1.199
   (11Z)-eicosenoyl-CoA + H+ + malonyl-CoA → 3-oxo-13cis-docosenoyl-CoA + CO2 + CoA  (endoplasmic reticulum)
   Genes: Elovl5 or Elovl1 or Elovl6 or Elovl2
   Evidence: PMID 10970790

69. ELOVL fatty acid elongase (3-oxo-13cis-docosenoyl-CoA), EC 2.3.1.199
   3-oxo-13cis-docosenoyl-CoA + H+ + NADPH ⇌ 3(S)-hydroxy-13-cis-docosenoyl-CoA + NADP+  (endoplasmic reticulum)
   Genes: Elovl1
   Evidence: PMID 10970790

70. ELOVL fatty acid elongase (3(S)-hydroxy-13-cis-docosenoyl-CoA), EC 2.3.1.199
   3(S)-hydroxy-13-cis-docosenoyl-CoA ⇌ H2O + trans,cis-2,13-docosadienoyl-CoA  (endoplasmic reticulum)
   Genes: Elovl1
   Evidence: PMID 10970790

71. ELOVL fatty acid elongase (trans,cis-2,13-docosadienoyl-CoA), EC 2.3.1.199
   H+ + NADPH + trans,cis-2,13-docosadienoyl-CoA ⇌ (13Z)-docosenoyl-CoA + NADP+  (endoplasmic reticulum)
   Genes: Elovl1
   Evidence: PMID 10970790

72. ELOVL fatty acid elongase ((13Z)-docosenoyl-CoA), EC 2.3.1.199
   (13Z)-docosenoyl-CoA + H+ + malonyl-CoA → 3-oxo-cis-15-tetracosaenoyl-CoA + CO2 + CoA  (endoplasmic reticulum)
   Genes: Elovl5 or Elovl1 or Elovl6 or Elovl2
   Evidence: PMID 10970790

73. ELOVL fatty acid elongase (3-oxo-cis-15-tetracosaenoyl-CoA), EC 1.1.1.35
   3-oxo-cis-15-tetracosaenoyl-CoA + H+ + NADPH ⇌ 3(S)-hydroxy-cis-15-tetracosaenoyl-CoA + NADP+  (endoplasmic reticulum)
   Genes: Elovl1
   Evidence: PMID 10970790

74. ELOVL fatty acid elongase (3(S)-hydroxy-cis-15-tetracosaenoyl-CoA), EC 1.1.1.35
   3(S)-hydroxy-cis-15-tetracosaenoyl-CoA ⇌ H2O + trans,cis-2,15-tetracosadienoyl-CoA  (endoplasmic reticulum)
   Genes: Elovl1
   Evidence: PMID 10970790

75. ELOVL fatty acid elongase (trans,cis-2,15-tetracosadienoyl-CoA), EC 2.3.1.199
   H+ + NADPH + trans,cis-2,15-tetracosadienoyl-CoA ⇌ (15Z)-tetracosenoyl-CoA + NADP+  (endoplasmic reticulum)
   Genes: Elovl1
   Evidence: PMID 10970790

Genes: Scd, Fads2, Fads1, Acot7, Acot2, Acot3, Ppt1, Baat, Acot4, Acot1, Acot6, Ppt2, Egfl8, Elovl5, Elovl4, Elovl6, Elovl2, Fasn, Mcat, Olah, Oxsm, Them5, Acot8, Loxl2, Hirip3, Elovl1, Anapc11

Subsystem: Fatty acid biosynthesis